Organism: Citrus sinensis
Source: PlantRegMap
Method: promoter scan with the factor's binding motif, no further support

Genes with the motif in their promoter (853):
orange1.1g000113m.g, orange1.1g000133m.g, orange1.1g000209m.g, orange1.1g000414m.g, orange1.1g000452m.g, orange1.1g000487m.g, orange1.1g000495m.g, orange1.1g000801m.g, orange1.1g000824m.g, orange1.1g000847m.g, orange1.1g000866m.g, orange1.1g000884m.g, orange1.1g000897m.g, orange1.1g000928m.g, orange1.1g000965m.g, orange1.1g000973m.g, orange1.1g000985m.g, orange1.1g001109m.g, orange1.1g001162m.g, orange1.1g001242m.g, orange1.1g001279m.g, orange1.1g001297m.g, orange1.1g001387m.g, orange1.1g001426m.g, orange1.1g001466m.g,
orange1.1g001759m.g, orange1.1g001767m.g, orange1.1g001799m.g, orange1.1g001844m.g, orange1.1g001908m.g, orange1.1g001969m.g, orange1.1g002054m.g, orange1.1g002071m.g, orange1.1g002078m.g, orange1.1g002146m.g, orange1.1g002166m.g, orange1.1g002167m.g, orange1.1g002256m.g, orange1.1g002379m.g, orange1.1g002442m.g, orange1.1g002476m.g, orange1.1g002533m.g, orange1.1g002586m.g, orange1.1g002590m.g, orange1.1g002690m.g, orange1.1g002758m.g, orange1.1g002770m.g, orange1.1g002835m.g, orange1.1g002895m.g, orange1.1g003025m.g,
orange1.1g003088m.g, orange1.1g003153m.g, orange1.1g003157m.g, orange1.1g003273m.g, orange1.1g003638m.g, orange1.1g003661m.g, orange1.1g003836m.g, orange1.1g003871m.g, orange1.1g003885m.g, orange1.1g003994m.g, orange1.1g004021m.g, orange1.1g004211m.g, orange1.1g004402m.g, orange1.1g004483m.g, orange1.1g004514m.g, orange1.1g004536m.g, orange1.1g004548m.g, orange1.1g004772m.g, orange1.1g004815m.g, orange1.1g004862m.g, orange1.1g005029m.g, orange1.1g005071m.g, orange1.1g005129m.g, orange1.1g005187m.g, orange1.1g005243m.g,
orange1.1g005406m.g, orange1.1g005574m.g, orange1.1g005620m.g, orange1.1g005713m.g, orange1.1g005715m.g, orange1.1g005920m.g, orange1.1g005955m.g, orange1.1g005965m.g, orange1.1g006022m.g, orange1.1g006103m.g, orange1.1g006120m.g, orange1.1g006243m.g, orange1.1g006294m.g, orange1.1g006322m.g, orange1.1g006381m.g, orange1.1g006461m.g, orange1.1g006466m.g, orange1.1g006659m.g, orange1.1g006695m.g, orange1.1g006772m.g, orange1.1g006793m.g, orange1.1g006860m.g, orange1.1g006928m.g, orange1.1g006929m.g, orange1.1g006963m.g,
orange1.1g007043m.g, orange1.1g007093m.g, orange1.1g007116m.g, orange1.1g007182m.g, orange1.1g007197m.g, orange1.1g007251m.g, orange1.1g007320m.g, orange1.1g007532m.g, orange1.1g007535m.g, orange1.1g007540m.g, orange1.1g007558m.g, orange1.1g007569m.g, orange1.1g007598m.g, orange1.1g007618m.g, orange1.1g007851m.g, orange1.1g007916m.g, orange1.1g008214m.g, orange1.1g008225m.g, orange1.1g008230m.g, orange1.1g008300m.g, orange1.1g008301m.g, orange1.1g008371m.g, orange1.1g008384m.g, orange1.1g008441m.g, orange1.1g008458m.g,
orange1.1g008571m.g, orange1.1g008585m.g, orange1.1g008649m.g, orange1.1g008849m.g, orange1.1g008892m.g, orange1.1g008916m.g, orange1.1g008955m.g, orange1.1g009041m.g, orange1.1g009054m.g, orange1.1g009183m.g, orange1.1g009310m.g, orange1.1g009353m.g, orange1.1g009417m.g, orange1.1g009429m.g, orange1.1g009448m.g, orange1.1g009463m.g, orange1.1g009526m.g, orange1.1g009532m.g, orange1.1g009542m.g, orange1.1g009563m.g, orange1.1g009580m.g, orange1.1g009634m.g, orange1.1g009886m.g, orange1.1g009985m.g, orange1.1g010060m.g,
orange1.1g010092m.g, orange1.1g010192m.g, orange1.1g010233m.g, orange1.1g010234m.g, orange1.1g010263m.g, orange1.1g010307m.g, orange1.1g010432m.g, orange1.1g010437m.g, orange1.1g010500m.g, orange1.1g010561m.g, orange1.1g010744m.g, orange1.1g010745m.g, orange1.1g010751m.g, orange1.1g010808m.g, orange1.1g010845m.g, orange1.1g010855m.g, orange1.1g010864m.g, orange1.1g010916m.g, orange1.1g010937m.g, orange1.1g010941m.g, orange1.1g010974m.g, orange1.1g011199m.g, orange1.1g011265m.g, orange1.1g011331m.g, orange1.1g011394m.g,
orange1.1g011415m.g, orange1.1g011440m.g, orange1.1g011545m.g, orange1.1g011574m.g, orange1.1g011676m.g, orange1.1g011684m.g, orange1.1g011752m.g, orange1.1g011760m.g, orange1.1g011775m.g, orange1.1g011801m.g, orange1.1g011818m.g, orange1.1g011833m.g, orange1.1g011867m.g, orange1.1g011877m.g, orange1.1g011914m.g, orange1.1g011976m.g, orange1.1g012164m.g, orange1.1g012227m.g, orange1.1g012231m.g, orange1.1g012275m.g, orange1.1g012349m.g, orange1.1g012363m.g, orange1.1g012423m.g, orange1.1g012424m.g, orange1.1g012430m.g,
orange1.1g012488m.g, orange1.1g012506m.g, orange1.1g012537m.g, orange1.1g012594m.g, orange1.1g012597m.g, orange1.1g012625m.g, orange1.1g012852m.g, orange1.1g012855m.g, orange1.1g012871m.g, orange1.1g012924m.g, orange1.1g012960m.g, orange1.1g012970m.g, orange1.1g012994m.g, orange1.1g013011m.g, orange1.1g013061m.g, orange1.1g013062m.g, orange1.1g013255m.g, orange1.1g013257m.g, orange1.1g013259m.g, orange1.1g013317m.g, orange1.1g013326m.g, orange1.1g013549m.g, orange1.1g013629m.g, orange1.1g013722m.g, orange1.1g013973m.g,
orange1.1g014116m.g, orange1.1g014135m.g, orange1.1g014174m.g, orange1.1g014177m.g, orange1.1g014216m.g, orange1.1g014221m.g, orange1.1g014230m.g, orange1.1g014327m.g, orange1.1g014367m.g, orange1.1g014368m.g, orange1.1g014496m.g, orange1.1g014509m.g, orange1.1g014660m.g, orange1.1g014892m.g, orange1.1g014927m.g, orange1.1g014963m.g, orange1.1g014969m.g, orange1.1g015015m.g, orange1.1g015033m.g, orange1.1g015091m.g, orange1.1g015112m.g, orange1.1g015151m.g, orange1.1g015181m.g, orange1.1g015229m.g, orange1.1g015271m.g,
orange1.1g015454m.g, orange1.1g015504m.g, orange1.1g015598m.g, orange1.1g015646m.g, orange1.1g015722m.g, orange1.1g015750m.g, orange1.1g015883m.g, orange1.1g016038m.g, orange1.1g016091m.g, orange1.1g016194m.g, orange1.1g016226m.g, orange1.1g016293m.g, orange1.1g016311m.g, orange1.1g016323m.g, orange1.1g016458m.g, orange1.1g016474m.g, orange1.1g016526m.g, orange1.1g016585m.g, orange1.1g016631m.g, orange1.1g016640m.g, orange1.1g016717m.g, orange1.1g016791m.g, orange1.1g017010m.g, orange1.1g017106m.g, orange1.1g017166m.g,
orange1.1g017171m.g, orange1.1g017173m.g, orange1.1g017181m.g, orange1.1g017219m.g, orange1.1g017251m.g, orange1.1g017292m.g, orange1.1g017370m.g, orange1.1g017426m.g, orange1.1g017631m.g, orange1.1g017724m.g, orange1.1g017732m.g, orange1.1g017773m.g, orange1.1g017870m.g, orange1.1g017956m.g, orange1.1g017963m.g, orange1.1g017983m.g, orange1.1g018071m.g, orange1.1g018103m.g, orange1.1g018267m.g, orange1.1g018270m.g, orange1.1g018375m.g, orange1.1g018382m.g, orange1.1g018428m.g, orange1.1g018442m.g, orange1.1g018470m.g,
orange1.1g018472m.g, orange1.1g018496m.g, orange1.1g018559m.g, orange1.1g018573m.g, orange1.1g018655m.g, orange1.1g018688m.g, orange1.1g018954m.g, orange1.1g018992m.g, orange1.1g019011m.g, orange1.1g019028m.g, orange1.1g019062m.g, orange1.1g019107m.g, orange1.1g019163m.g, orange1.1g019224m.g, orange1.1g019284m.g, orange1.1g019288m.g, orange1.1g019319m.g, orange1.1g019332m.g, orange1.1g019356m.g, orange1.1g019365m.g, orange1.1g019366m.g, orange1.1g019376m.g, orange1.1g019393m.g, orange1.1g019431m.g, orange1.1g019454m.g,
orange1.1g019530m.g, orange1.1g019546m.g, orange1.1g019553m.g, orange1.1g019639m.g, orange1.1g019659m.g, orange1.1g019662m.g, orange1.1g019682m.g, orange1.1g019942m.g, orange1.1g019948m.g, orange1.1g019964m.g, orange1.1g019980m.g, orange1.1g020010m.g, orange1.1g020053m.g, orange1.1g020121m.g, orange1.1g020159m.g, orange1.1g020211m.g, orange1.1g020225m.g, orange1.1g020291m.g, orange1.1g020345m.g, orange1.1g020430m.g, orange1.1g020613m.g, orange1.1g020735m.g, orange1.1g020820m.g, orange1.1g020838m.g, orange1.1g020901m.g,
orange1.1g020962m.g, orange1.1g021265m.g, orange1.1g021309m.g, orange1.1g021316m.g, orange1.1g021475m.g, orange1.1g021546m.g, orange1.1g021672m.g, orange1.1g021703m.g, orange1.1g021717m.g, orange1.1g021738m.g, orange1.1g021778m.g, orange1.1g021820m.g, orange1.1g021826m.g, orange1.1g021903m.g, orange1.1g021990m.g, orange1.1g021995m.g, orange1.1g022140m.g, orange1.1g022195m.g, orange1.1g022285m.g, orange1.1g022302m.g, orange1.1g022352m.g, orange1.1g022379m.g, orange1.1g022489m.g, orange1.1g022512m.g, orange1.1g022529m.g,
orange1.1g022562m.g, orange1.1g022611m.g, orange1.1g022710m.g, orange1.1g022821m.g, orange1.1g022857m.g, orange1.1g022883m.g, orange1.1g022896m.g, orange1.1g022962m.g, orange1.1g023171m.g, orange1.1g023190m.g, orange1.1g023503m.g, orange1.1g023600m.g, orange1.1g023607m.g, orange1.1g023736m.g, orange1.1g023790m.g, orange1.1g023850m.g, orange1.1g024001m.g, orange1.1g024021m.g, orange1.1g024132m.g, orange1.1g024192m.g, orange1.1g024210m.g, orange1.1g024223m.g, orange1.1g024230m.g, orange1.1g024361m.g, orange1.1g024467m.g,
orange1.1g024535m.g, orange1.1g024545m.g, orange1.1g024547m.g, orange1.1g024565m.g, orange1.1g024579m.g, orange1.1g024629m.g, orange1.1g024648m.g, orange1.1g024658m.g, orange1.1g024820m.g, orange1.1g024847m.g, orange1.1g024860m.g, orange1.1g024948m.g, orange1.1g024974m.g, orange1.1g025038m.g, orange1.1g025044m.g, orange1.1g025092m.g, orange1.1g025129m.g, orange1.1g025243m.g, orange1.1g025261m.g, orange1.1g025290m.g, orange1.1g025327m.g, orange1.1g025356m.g, orange1.1g025389m.g, orange1.1g025395m.g, orange1.1g025400m.g,
orange1.1g025454m.g, orange1.1g025469m.g, orange1.1g025594m.g, orange1.1g025777m.g, orange1.1g025826m.g, orange1.1g025989m.g, orange1.1g025998m.g, orange1.1g026004m.g, orange1.1g026015m.g, orange1.1g026039m.g, orange1.1g026145m.g, orange1.1g026346m.g, orange1.1g026432m.g, orange1.1g026507m.g, orange1.1g026575m.g, orange1.1g026579m.g, orange1.1g026615m.g, orange1.1g026645m.g, orange1.1g026814m.g, orange1.1g026846m.g, orange1.1g026868m.g, orange1.1g026893m.g, orange1.1g026914m.g, orange1.1g026966m.g, orange1.1g027012m.g,
orange1.1g027036m.g, orange1.1g027061m.g, orange1.1g027078m.g, orange1.1g027093m.g, orange1.1g027211m.g, orange1.1g027237m.g, orange1.1g027259m.g, orange1.1g027680m.g, orange1.1g027699m.g, orange1.1g027705m.g, orange1.1g027754m.g, orange1.1g027762m.g, orange1.1g027949m.g, orange1.1g027951m.g, orange1.1g028035m.g, orange1.1g028177m.g, orange1.1g028255m.g, orange1.1g028299m.g, orange1.1g028369m.g, orange1.1g028450m.g, orange1.1g028454m.g, orange1.1g028490m.g, orange1.1g028509m.g, orange1.1g028574m.g, orange1.1g028613m.g,
orange1.1g029073m.g, orange1.1g029163m.g, orange1.1g029232m.g, orange1.1g029313m.g, orange1.1g029453m.g, orange1.1g029494m.g, orange1.1g029497m.g, orange1.1g029509m.g, orange1.1g029545m.g, orange1.1g029576m.g, orange1.1g029689m.g, orange1.1g029736m.g, orange1.1g029869m.g, orange1.1g030149m.g, orange1.1g030361m.g, orange1.1g030480m.g, orange1.1g030598m.g, orange1.1g030886m.g, orange1.1g030889m.g, orange1.1g030909m.g, orange1.1g030939m.g, orange1.1g030950m.g, orange1.1g030972m.g, orange1.1g031047m.g, orange1.1g031347m.g,
orange1.1g031517m.g, orange1.1g031522m.g, orange1.1g031523m.g, orange1.1g031534m.g, orange1.1g031556m.g, orange1.1g031564m.g, orange1.1g031582m.g, orange1.1g031596m.g, orange1.1g031773m.g, orange1.1g031871m.g, orange1.1g031906m.g, orange1.1g031973m.g, orange1.1g031984m.g, orange1.1g032009m.g, orange1.1g032061m.g, orange1.1g032070m.g, orange1.1g032181m.g, orange1.1g032258m.g, orange1.1g032302m.g, orange1.1g032368m.g, orange1.1g032494m.g, orange1.1g032876m.g, orange1.1g033010m.g, orange1.1g033014m.g, orange1.1g033067m.g,
orange1.1g033183m.g, orange1.1g033186m.g, orange1.1g033239m.g, orange1.1g033401m.g, orange1.1g033512m.g, orange1.1g033538m.g, orange1.1g033569m.g, orange1.1g033624m.g, orange1.1g033661m.g, orange1.1g033663m.g, orange1.1g033731m.g, orange1.1g033826m.g, orange1.1g033893m.g, orange1.1g033902m.g, orange1.1g033905m.g, orange1.1g033956m.g, orange1.1g034131m.g, orange1.1g034139m.g, orange1.1g034141m.g, orange1.1g034148m.g, orange1.1g034239m.g, orange1.1g034343m.g, orange1.1g034429m.g, orange1.1g034448m.g, orange1.1g034453m.g,
orange1.1g034489m.g, orange1.1g034565m.g, orange1.1g034581m.g, orange1.1g034675m.g, orange1.1g034676m.g, orange1.1g034711m.g, orange1.1g034721m.g, orange1.1g034747m.g, orange1.1g034773m.g, orange1.1g034815m.g, orange1.1g034861m.g, orange1.1g034974m.g, orange1.1g034981m.g, orange1.1g035165m.g, orange1.1g035222m.g, orange1.1g035322m.g, orange1.1g035407m.g, orange1.1g035523m.g, orange1.1g035536m.g, orange1.1g035562m.g, orange1.1g035586m.g, orange1.1g035592m.g, orange1.1g035643m.g, orange1.1g035678m.g, orange1.1g035700m.g,
orange1.1g035778m.g, orange1.1g035826m.g, orange1.1g035863m.g, orange1.1g035922m.g, orange1.1g035973m.g, orange1.1g035993m.g, orange1.1g036021m.g, orange1.1g036105m.g, orange1.1g036182m.g, orange1.1g036230m.g, orange1.1g036307m.g, orange1.1g036380m.g, orange1.1g036563m.g, orange1.1g036766m.g, orange1.1g036806m.g, orange1.1g036818m.g, orange1.1g036933m.g, orange1.1g036963m.g, orange1.1g037152m.g, orange1.1g037158m.g, orange1.1g037282m.g, orange1.1g037312m.g, orange1.1g037399m.g, orange1.1g037484m.g, orange1.1g037488m.g,
orange1.1g037490m.g, orange1.1g037520m.g, orange1.1g037564m.g, orange1.1g037574m.g, orange1.1g037577m.g, orange1.1g037600m.g, orange1.1g037606m.g, orange1.1g037631m.g, orange1.1g037673m.g, orange1.1g037713m.g, orange1.1g037747m.g, orange1.1g037757m.g, orange1.1g038005m.g, orange1.1g038013m.g, orange1.1g038014m.g, orange1.1g038120m.g, orange1.1g038148m.g, orange1.1g038157m.g, orange1.1g038200m.g, orange1.1g038215m.g, orange1.1g038269m.g, orange1.1g038325m.g, orange1.1g038342m.g, orange1.1g038378m.g, orange1.1g038419m.g,
orange1.1g038447m.g, orange1.1g038481m.g, orange1.1g038560m.g, orange1.1g038572m.g, orange1.1g038638m.g, orange1.1g038672m.g, orange1.1g038720m.g, orange1.1g038727m.g, orange1.1g038762m.g, orange1.1g038788m.g, orange1.1g038951m.g, orange1.1g038980m.g, orange1.1g038985m.g, orange1.1g038990m.g, orange1.1g039015m.g, orange1.1g039022m.g, orange1.1g039054m.g, orange1.1g039150m.g, orange1.1g039186m.g, orange1.1g039409m.g, orange1.1g039424m.g, orange1.1g039456m.g, orange1.1g039522m.g, orange1.1g039558m.g, orange1.1g039586m.g,
orange1.1g039681m.g, orange1.1g039694m.g, orange1.1g039748m.g, orange1.1g039754m.g, orange1.1g039829m.g, orange1.1g039831m.g, orange1.1g039839m.g, orange1.1g039842m.g, orange1.1g039865m.g, orange1.1g039995m.g, orange1.1g040072m.g, orange1.1g040097m.g, orange1.1g040106m.g, orange1.1g040173m.g, orange1.1g040222m.g, orange1.1g040256m.g, orange1.1g040323m.g, orange1.1g040357m.g, orange1.1g040435m.g, orange1.1g040502m.g, orange1.1g040564m.g, orange1.1g040665m.g, orange1.1g040729m.g, orange1.1g040744m.g, orange1.1g040758m.g,
orange1.1g040872m.g, orange1.1g040990m.g, orange1.1g040993m.g, orange1.1g041121m.g, orange1.1g041188m.g, orange1.1g041200m.g, orange1.1g041302m.g, orange1.1g041414m.g, orange1.1g041446m.g, orange1.1g041466m.g, orange1.1g041487m.g, orange1.1g041509m.g, orange1.1g041518m.g, orange1.1g041595m.g, orange1.1g041609m.g, orange1.1g041613m.g, orange1.1g041622m.g, orange1.1g041625m.g, orange1.1g041633m.g, orange1.1g041699m.g, orange1.1g041742m.g, orange1.1g041755m.g, orange1.1g041847m.g, orange1.1g041934m.g, orange1.1g041936m.g,
orange1.1g042002m.g, orange1.1g042058m.g, orange1.1g042059m.g, orange1.1g042071m.g, orange1.1g042074m.g, orange1.1g042081m.g, orange1.1g042128m.g, orange1.1g042174m.g, orange1.1g042180m.g, orange1.1g042312m.g, orange1.1g042317m.g, orange1.1g042324m.g, orange1.1g042417m.g, orange1.1g042512m.g, orange1.1g042525m.g, orange1.1g042542m.g, orange1.1g042597m.g, orange1.1g042664m.g, orange1.1g042668m.g, orange1.1g042755m.g, orange1.1g042896m.g, orange1.1g042936m.g, orange1.1g042942m.g, orange1.1g042944m.g, orange1.1g042951m.g,
orange1.1g042987m.g, orange1.1g042999m.g, orange1.1g043082m.g, orange1.1g043125m.g, orange1.1g043165m.g, orange1.1g043209m.g, orange1.1g043281m.g, orange1.1g043291m.g, orange1.1g043306m.g, orange1.1g043349m.g, orange1.1g043381m.g, orange1.1g043404m.g, orange1.1g043467m.g, orange1.1g043470m.g, orange1.1g043493m.g, orange1.1g043542m.g, orange1.1g043576m.g, orange1.1g043582m.g, orange1.1g043609m.g, orange1.1g043672m.g, orange1.1g043777m.g, orange1.1g043809m.g, orange1.1g043825m.g, orange1.1g043898m.g, orange1.1g043920m.g,
orange1.1g043923m.g, orange1.1g043942m.g, orange1.1g043957m.g, orange1.1g044066m.g, orange1.1g044107m.g, orange1.1g044181m.g, orange1.1g044248m.g, orange1.1g044262m.g, orange1.1g044391m.g, orange1.1g044409m.g, orange1.1g044424m.g, orange1.1g044579m.g, orange1.1g044593m.g, orange1.1g044602m.g, orange1.1g044618m.g, orange1.1g044630m.g, orange1.1g044678m.g, orange1.1g044707m.g, orange1.1g044730m.g, orange1.1g044775m.g, orange1.1g044808m.g, orange1.1g044861m.g, orange1.1g044913m.g, orange1.1g044951m.g, orange1.1g044984m.g,
orange1.1g045014m.g, orange1.1g045025m.g, orange1.1g045136m.g, orange1.1g045213m.g, orange1.1g045225m.g, orange1.1g045396m.g, orange1.1g045518m.g, orange1.1g045573m.g, orange1.1g045609m.g, orange1.1g045610m.g, orange1.1g045618m.g, orange1.1g045794m.g, orange1.1g045859m.g, orange1.1g045913m.g, orange1.1g045973m.g, orange1.1g045988m.g, orange1.1g045999m.g, orange1.1g046015m.g, orange1.1g046024m.g, orange1.1g046046m.g, orange1.1g046059m.g, orange1.1g046096m.g, orange1.1g046220m.g, orange1.1g046229m.g, orange1.1g046288m.g,
orange1.1g046367m.g, orange1.1g046370m.g, orange1.1g046404m.g, orange1.1g046427m.g, orange1.1g046513m.g, orange1.1g046515m.g, orange1.1g046550m.g, orange1.1g046610m.g, orange1.1g046697m.g, orange1.1g046783m.g, orange1.1g046810m.g, orange1.1g046882m.g, orange1.1g046957m.g, orange1.1g047011m.g, orange1.1g047033m.g, orange1.1g047089m.g, orange1.1g047123m.g, orange1.1g047168m.g, orange1.1g047186m.g, orange1.1g047362m.g, orange1.1g047508m.g, orange1.1g047514m.g, orange1.1g047551m.g, orange1.1g047572m.g, orange1.1g047591m.g,
orange1.1g047613m.g, orange1.1g047627m.g, orange1.1g047663m.g, orange1.1g047716m.g, orange1.1g047734m.g, orange1.1g047759m.g, orange1.1g047769m.g, orange1.1g047834m.g, orange1.1g047911m.g, orange1.1g047971m.g, orange1.1g047980m.g, orange1.1g048058m.g, orange1.1g048095m.g, orange1.1g048152m.g, orange1.1g048208m.g, orange1.1g048267m.g, orange1.1g048354m.g, orange1.1g048382m.g, orange1.1g048398m.g, orange1.1g048582m.g, orange1.1g048600m.g, orange1.1g048605m.g, orange1.1g048621m.g, orange1.1g048624m.g, orange1.1g048628m.g,
orange1.1g048658m.g, orange1.1g048718m.g, orange1.1g048799m.g

Regulon: orange1.1g042014m.g targets
